Pathway: Purine metabolism - Bradyrhizobium lupini
KEGG pathway blup00230
Organism: Bradyrhizobium lupini (Prokaryotes > Bacteria > Alphaproteobacteria > Bradyrhizobium)
Projected from a reference pathway through KEGG orthologs, so not all of it need apply to this organism.
Only part of this genome's gene assignments is listed here.
Class: Metabolism > Nucleotide metabolism

De novo purine biosynthesis, PRPP + glutamine => IMP (module M00048, complete in this genome)
1. 5-Phospho-alpha-D-ribose 1-diphosphate + L-Glutamine => 5-Phosphoribosylamine. 5-Phosphoribosylamine + Diphosphate + L-Glutamate <=> L-Glutamine + 5-Phospho-alpha-D-ribose 1-diphosphate + H2O (R01072, EC 2.4.2.14). Catalysed by amidophosphoribosyltransferase: purF (AB3L03_02780).
2. 5-Phosphoribosylamine => 5'-Phosphoribosylglycinamide. ATP + 5-Phosphoribosylamine + Glycine <=> ADP + Orthophosphate + 5'-Phosphoribosylglycinamide (R04144, EC 6.3.4.13). Catalysed by phosphoribosylamine---glycine ligase: purD (AB3L03_22540).
3. 5'-Phosphoribosylglycinamide => 5'-Phosphoribosyl-N-formylglycinamide. 10-Formyltetrahydrofolate + 5'-Phosphoribosylglycinamide <=> Tetrahydrofolate + 5'-Phosphoribosyl-N-formylglycinamide (R04325, EC 2.1.2.2). Catalysed by phosphoribosylglycinamide formyltransferase 1: purN (AB3L03_02330).
4. 5'-Phosphoribosyl-N-formylglycinamide => 2-(Formamido)-N1-(5'-phosphoribosyl)acetamidine. ATP + 5'-Phosphoribosyl-N-formylglycinamide + L-Glutamine + H2O <=> ADP + Orthophosphate + 2-(Formamido)-N1-(5'-phosphoribosyl)acetamidine + L-Glutamate (R04463, EC 6.3.5.3). Catalysed by phosphoribosylformylglycinamidine synthase subunit PurS: purS (AB3L03_31205); phosphoribosylformylglycinamidine synthase subunit PurQ / glutaminase: purQ (AB3L03_31215); phosphoribosylformylglycinamidine synthase subunit PurL: purL (AB3L03_31245).
5. 2-(Formamido)-N1-(5'-phosphoribosyl)acetamidine => Aminoimidazole ribotide. ATP + 2-(Formamido)-N1-(5'-phosphoribosyl)acetamidine <=> ADP + Orthophosphate + Aminoimidazole ribotide (R04208, EC 6.3.3.1). Catalysed by phosphoribosylformylglycinamidine cyclo-ligase: purM (AB3L03_02335).
6. Aminoimidazole ribotide => 5-Carboxyamino-1-(5-phospho-D-ribosyl)imidazole. Reaction R07404.
7. 5-Carboxyamino-1-(5-phospho-D-ribosyl)imidazole <=> 1-(5-Phospho-D-ribosyl)-5-amino-4-imidazolecarboxylate (R07405, EC 5.4.99.18). Catalysed by 5-(carboxyamino)imidazole ribonucleotide mutase: purE (AB3L03_24470).
8. 1-(5-Phospho-D-ribosyl)-5-amino-4-imidazolecarboxylate <=> 1-(5'-Phosphoribosyl)-5-amino-4-(N-succinocarboxamide)-imidazole. Reaction R04591.
9. 1-(5'-Phosphoribosyl)-5-amino-4-(N-succinocarboxamide)-imidazole <=> 1-(5'-Phosphoribosyl)-5-amino-4-imidazolecarboxamide. 1-(5'-Phosphoribosyl)-5-amino-4-(N-succinocarboxamide)-imidazole <=> Fumarate + 1-(5'-Phosphoribosyl)-5-amino-4-imidazolecarboxamide (R04559, EC 4.3.2.2). Catalysed by adenylosuccinate lyase: purB (AB3L03_31380).
10. 1-(5'-Phosphoribosyl)-5-amino-4-imidazolecarboxamide => 1-(5'-Phosphoribosyl)-5-formamido-4-imidazolecarboxamide. 10-Formyltetrahydrofolate + 1-(5'-Phosphoribosyl)-5-amino-4-imidazolecarboxamide <=> Tetrahydrofolate + 1-(5'-Phosphoribosyl)-5-formamido-4-imidazolecarboxamide (R04560, EC 2.1.2.3). Catalysed by phosphoribosylaminoimidazolecarboxamide formyltransferase / IMP cyclohydrolase: purH (AB3L03_17895).
11. 1-(5'-Phosphoribosyl)-5-formamido-4-imidazolecarboxamide <=> IMP. IMP + H2O <=> 1-(5'-Phosphoribosyl)-5-formamido-4-imidazolecarboxamide (R01127, EC 3.5.4.10). Catalysed by phosphoribosylaminoimidazolecarboxamide formyltransferase / IMP cyclohydrolase: purH.

Adenine ribonucleotide biosynthesis, IMP => ADP,ATP (module M00049, complete in this genome)
1. IMP => N6-(1,2-Dicarboxyethyl)-AMP. Reaction R01135.
2. N6-(1,2-Dicarboxyethyl)-AMP => AMP. N6-(1,2-Dicarboxyethyl)-AMP <=> Fumarate + AMP (R01083, EC 4.3.2.2). Catalysed by adenylosuccinate lyase: purB.
3. AMP <=> ADP. ATP + AMP <=> 2 ADP (R00127, EC 2.7.4.3). Catalysed by adenylate kinase: AB3L03_20925.
4. ADP <=> ATP. ATP + NDP <=> ADP + Nucleoside triphosphate (R00331, EC 2.7.4.6). Catalysed by nucleoside-diphosphate kinase: ndk (AB3L03_02365).

Guanine ribonucleotide biosynthesis, IMP => GDP,GTP (module M00050, partly present)
1. IMP => Xanthosine 5'-phosphate. IMP + NAD+ + H2O <=> Xanthosine 5'-phosphate + NADH + H+ (R01130, EC 1.1.1.205). Catalysed by IMP dehydrogenase: guaB (AB3L03_03180).
2. Xanthosine 5'-phosphate => GMP. Reaction R01230 or R01231.
3. GMP <=> GDP. ATP + GMP <=> ADP + GDP (R00332, EC 2.7.4.8). Catalysed by guanylate kinase: gmk (AB3L03_02525).
4. GDP <=> GTP. ATP + GDP <=> ADP + GTP (R00330, EC 2.7.4.6). Catalysed by nucleoside-diphosphate kinase: ndk.

Further reactions
- IMP => Inosine. IMP + H2O <=> Inosine + Orthophosphate (R01126, EC 3.1.3.5). Catalysed by 5'/3'-nucleotidase: surE (AB3L03_36705).
- AMP => Adenosine. AMP + H2O <=> Adenosine + Orthophosphate (R00183, EC 3.1.3.5). Catalysed by 5'/3'-nucleotidase: surE.
- (S)-Allantoin <=> Allantoate. (S)-Allantoin + H2O <=> Allantoate (R02425, EC 3.5.2.5). Catalysed by allantoinase: puuE (AB3L03_28415).
- GMP => Guanosine. GMP + H2O <=> Guanosine + Orthophosphate (R01227, EC 3.1.3.5). Catalysed by 5'/3'-nucleotidase: surE.
- Adenine => Hypoxanthine. Adenine + H2O <=> Hypoxanthine + Ammonia (R01244, EC 3.5.4.2). Catalysed by adenine deaminase: AB3L03_05835.
- dAMP <=> dADP. ATP + dAMP <=> ADP + dADP (R01547, EC 2.7.4.3). Catalysed by adenylate kinase: AB3L03_20925.
- dADP <=> dATP. ATP + dADP <=> ADP + dATP (R01137, EC 2.7.4.6). Catalysed by nucleoside-diphosphate kinase: ndk.
- dAMP <=> Deoxyadenosine. dAMP + H2O <=> Deoxyadenosine + Orthophosphate (R02088, EC 3.1.3.5, 3.1.3.89). Catalysed by 5'/3'-nucleotidase: surE; 5'-nucleotidase: AB3L03_08935.
- Xanthine => Xanthosine 5'-phosphate. Xanthosine 5'-phosphate + Diphosphate <=> Xanthine + 5-Phospho-alpha-D-ribose 1-diphosphate (R02142, EC 2.4.2.22). Catalysed by xanthine phosphoribosyltransferase: gpt (AB3L03_31800).
- Xanthosine 5'-phosphate => Xanthosine. Xanthosine 5'-phosphate + H2O <=> Xanthosine + Orthophosphate (R02719, EC 3.1.3.5). Catalysed by 5'/3'-nucleotidase: surE.
- Urea => HCO3- + Ammonia. Urea + 2 H2O <=> HCO3- + 2 Ammonia (R13420, EC 3.5.1.5). Catalysed by urease subunit alpha: ureC (AB3L03_13735).
- ATP => AMP. ATP + H2O <=> AMP + Diphosphate (R00087, EC 3.6.1.9). Catalysed by nucleoside triphosphate diphosphatase: mazG (AB3L03_00065).
- ATP => 3',5'-Cyclic AMP. ATP <=> 3',5'-Cyclic AMP + Diphosphate (R00089, EC 4.6.1.1). Catalysed by adenylate cyclase: AB3L03_22250, AB3L03_31605.
- Guanine => GMP. GMP + Diphosphate <=> Guanine + 5-Phospho-alpha-D-ribose 1-diphosphate (R01229, EC 2.4.2.22). Catalysed by xanthine phosphoribosyltransferase: gpt.
- dGDP <=> dGTP. ATP + dGDP <=> ADP + dGTP (R01857, EC 2.7.4.6). Catalysed by nucleoside-diphosphate kinase: ndk.
- dGTP => dGMP. dGTP + H2O <=> dGMP + Diphosphate (R01855, EC 3.6.1.-). Catalysed by XTP/dITP diphosphohydrolase: rdgB (AB3L03_17445).
- dGMP <=> Deoxyguanosine. dGMP + H2O <=> Deoxyguanosine + Orthophosphate (R01968, EC 3.1.3.5, 3.1.3.89). Catalysed by 5'/3'-nucleotidase: surE; 5'-nucleotidase: AB3L03_08935.
- dGMP <=> dGDP. ATP + dGMP <=> ADP + dGDP (R02090, EC 2.7.4.8). Catalysed by guanylate kinase: gmk.
- N6-Succino-2-amino-2'-deoxyadenylate => dZMP. N6-Succino-2-amino-2'-deoxyadenylate <=> dZMP + Fumarate (R12851, EC 4.3.2.2). Catalysed by adenylosuccinate lyase: purB.
- dZMP => dZDP. dZMP + ATP <=> dZDP + ADP (R12852, EC 2.7.4.8). Catalysed by guanylate kinase: gmk.
- dZDP => dZTP. dZDP + ATP <=> dZTP + ADP (R12853, EC 2.7.4.6). Catalysed by nucleoside-diphosphate kinase: ndk.
- GTP => GMP. GTP + H2O <=> GMP + Diphosphate (R00426, EC 3.6.1.9). Catalysed by nucleoside triphosphate diphosphatase: mazG.
- GTP => 3',5'-Cyclic GMP. GTP <=> 3',5'-Cyclic GMP + Diphosphate (R00434, EC 4.6.1.1). Catalysed by adenylate cyclase: AB3L03_22250, AB3L03_31605.
- IDP <=> ITP. ATP + IDP <=> ADP + ITP (R00722, EC 2.7.4.6). Catalysed by nucleoside-diphosphate kinase: ndk.
- ITP => IMP. ITP + H2O <=> IMP + Diphosphate (R00720, EC 3.6.1.66). Catalysed by XTP/dITP diphosphohydrolase: rdgB; nucleoside triphosphate diphosphatase: mazG.
- XTP => Xanthosine 5'-phosphate. XTP + H2O <=> Xanthosine 5'-phosphate + Diphosphate (R02720, EC 3.6.1.66). Catalysed by XTP/dITP diphosphohydrolase: rdgB.
- dIDP <=> dITP. ATP + dIDP <=> ADP + dITP (R03530, EC 2.7.4.6). Catalysed by nucleoside-diphosphate kinase: ndk.
- dITP => 2'-Deoxyinosine 5'-phosphate. dITP + H2O <=> 2'-Deoxyinosine 5'-phosphate + Diphosphate (R03531, EC 3.6.1.66). Catalysed by XTP/dITP diphosphohydrolase: rdgB.
- 3'-AMP => Adenosine. 3'-AMP + H2O <=> Adenosine + Orthophosphate (R01562, EC 3.1.3.6). Catalysed by 5'/3'-nucleotidase: surE.
- Guanosine 3'-phosphate => Guanosine. Guanosine 3'-phosphate + H2O <=> Guanosine + Orthophosphate (R02148, EC 3.1.3.6). Catalysed by 5'/3'-nucleotidase: surE.
- Sulfate => Adenylyl sulfate. ATP + Sulfate <=> Diphosphate + Adenylyl sulfate (R00529, EC 2.7.7.4). Catalysed by bifunctional enzyme CysN/CysC: cysC (AB3L03_13655); sulfate adenylyltransferase subunit 2: cysD (AB3L03_13650).
- Adenylyl sulfate => 3'-Phosphoadenylyl sulfate. ATP + Adenylyl sulfate <=> ADP + 3'-Phosphoadenylyl sulfate (R00509, EC 2.7.1.25). Catalysed by bifunctional enzyme CysN/CysC: cysC.

Modules complete in this genome
- De novo purine biosynthesis, PRPP + glutamine => IMP (M00048)
- Adenine ribonucleotide biosynthesis, IMP => ADP,ATP (M00049)
